A KEGG organism pathway
Organism: Vibrio owensii (Prokaryotes > Bacteria > other Gammaproteobacteria > Vibrio)
Derived from the reference map by orthology, which does not show that the pathway is active here.

Reaction sequence 1:
(1) Pantothenate => D-4'-Phosphopantothenate. ATP + Pantothenate <=> ADP + D-4'-Phosphopantothenate (R03018, EC 2.7.1.33). Catalysed by type I pantothenate kinase: A9237_09060.
(2) D-4'-Phosphopantothenate => (R)-4'-Phosphopantothenoyl-L-cysteine. CTP + D-4'-Phosphopantothenate + L-Cysteine <=> CMP + Diphosphate + (R)-4'-Phosphopantothenoyl-L-cysteine (R04231, EC 6.3.2.5). Catalysed by phosphopantothenoylcysteine decarboxylase / phosphopantothenate---cysteine ligase: A9237_07305.
(3) (R)-4'-Phosphopantothenoyl-L-cysteine => Pantetheine 4'-phosphate. (R)-4'-Phosphopantothenoyl-L-cysteine <=> Pantetheine 4'-phosphate + CO2 (R03269, EC 4.1.1.36). Catalysed by phosphopantothenoylcysteine decarboxylase / phosphopantothenate---cysteine ligase: A9237_07305.
(4) Pantetheine 4'-phosphate <=> Dephospho-CoA. ATP + Pantetheine 4'-phosphate <=> Diphosphate + Dephospho-CoA (R03035, EC 2.7.7.3). Catalysed by pantetheine-phosphate adenylyltransferase: A9237_07260.
(5) Dephospho-CoA => CoA. ATP + Dephospho-CoA <=> ADP + CoA (R00130, EC 2.7.1.24). Catalysed by dephospho-CoA kinase: A9237_11285.

Reaction sequence 2:
(1) L-Valine <=> 3-Methyl-2-oxobutanoic acid. L-Valine + 2-Oxoglutarate <=> 3-Methyl-2-oxobutanoic acid + L-Glutamate (R01214, EC 2.6.1.42). Catalysed by branched-chain amino acid aminotransferase: A9237_08205.
(2) 3-Methyl-2-oxobutanoic acid => 2-Dehydropantoate. 5,10-Methylenetetrahydrofolate + 3-Methyl-2-oxobutanoic acid + H2O <=> Tetrahydrofolate + 2-Dehydropantoate (R01226, EC 2.1.2.11). Catalysed by 3-methyl-2-oxobutanoate hydroxymethyltransferase: A9237_11390.
(3) 2-Dehydropantoate <=> (R)-Pantoate. (R)-Pantoate + NADP+ <=> 2-Dehydropantoate + NADPH + H+ (R02472, EC 1.1.1.169). Catalysed by 2-dehydropantoate 2-reductase: A9237_12215.
(4) New starting compound: L-Aspartate => beta-Alanine. L-Aspartate <=> beta-Alanine + CO2 (R00489, EC 4.1.1.11). Catalysed by aspartate 1-decarboxylase: A9237_01770.
(5) (R)-Pantoate + beta-Alanine => Pantothenate. ATP + (R)-Pantoate + beta-Alanine <=> AMP + Diphosphate + Pantothenate (R02473, EC 6.3.2.1). Catalysed by pantoate--beta-alanine ligase: A9237_11385.

Further reactions:
  Pantetheine 4'-phosphate <=> Dephospho-CoA. Dephospho-CoA + H2O <=> Pantetheine 4'-phosphate + AMP (R03036, EC 3.6.1.9). Catalysed by nucleoside triphosphate diphosphatase: A9237_11025.
  CoA + Apo-[acyl-carrier protein] => Acyl-carrier protein + Adenosine 3',5'-bisphosphate. CoA + Apo-[acyl-carrier protein] <=> Adenosine 3',5'-bisphosphate + Acyl-carrier protein (R01625, EC 2.7.8.7). Catalysed by holo-[acyl-carrier protein] synthase: A9237_11000; enterobactin synthetase component D / holo-[acyl-carrier protein] synthase: A9237_03855.
  Acyl-carrier protein => Pantetheine 4'-phosphate + Apo-[acyl-carrier protein]. Acyl-carrier protein + H2O <=> Pantetheine 4'-phosphate + Apo-[acyl-carrier protein] (R01623, EC 3.1.4.14). Catalysed by acyl carrier protein phosphodiesterase: A9237_20765.
  Pyruvate => (S)-2-Acetolactate. (S)-2-Acetolactate + CO2 <=> 2 Pyruvate (R00226, EC 2.2.1.6). Catalysed by acetolactate synthase I/II/III large subunit: A9237_06475, A9237_08195; acetolactate synthase I/III small subunit: A9237_06470; acetolactate synthase II small subunit: A9237_08200.
  (S)-2-Acetolactate => (R)-2,3-Dihydroxy-3-methylbutanoate. (R)-2,3-Dihydroxy-3-methylbutanoate + NADP+ <=> (S)-2-Acetolactate + NADPH + H+ (R04439, EC 1.1.1.86). Catalysed by ketol-acid reductoisomerase: A9237_08015.
  (R)-2,3-Dihydroxy-3-methylbutanoate => 3-Methyl-2-oxobutanoic acid. (R)-2,3-Dihydroxy-3-methylbutanoate <=> 3-Methyl-2-oxobutanoic acid + H2O (R04441, EC 4.2.1.9). Catalysed by dihydroxy-acid dehydratase: A9237_08210.
  Pantetheine => Pantetheine 4'-phosphate. ATP + Pantetheine <=> ADP + Pantetheine 4'-phosphate (R02971, EC 2.7.1.33). Catalysed by type I pantothenate kinase: A9237_09060.
  N-((R)-Pantothenoyl)-L-cysteine => (R)-4'-Phosphopantothenoyl-L-cysteine. ATP + N-((R)-Pantothenoyl)-L-cysteine <=> ADP + (R)-4'-Phosphopantothenoyl-L-cysteine (R04391, EC 2.7.1.33). Catalysed by type I pantothenate kinase: A9237_09060.

The pathway described above: Pantothenate and CoA biosynthesis - Vibrio owensii
KEGG pathway vow00770
Class: Metabolism > Metabolism of cofactors and vitamins

Modules complete in this genome:
  Valine/isoleucine biosynthesis, pyruvate => valine / 2-oxobutanoate => isoleucine (M00019)
  Coenzyme A biosynthesis, pantothenate => CoA (M00120)
